A KEGG organism pathway
Organism: Ensifer canadensis (Prokaryotes > Bacteria > Alphaproteobacteria > Ensifer)
Projected from a reference pathway through KEGG orthologs, so not all of it need apply to this organism.

Reaction sequence 1
1) Acetyl-CoA <=> Acetyl phosphate. Acetyl-CoA + Orthophosphate <=> CoA + Acetyl phosphate (R00230, EC 2.3.1.8). Catalysed by phosphate acetyltransferase: pta (J3R84_21015), J3R84_35805.
2) Acetyl phosphate <=> Acetate. ATP + Acetate <=> ADP + Acetyl phosphate (R00315, EC 2.7.2.1). Catalysed by acetate kinase: J3R84_35800.

Reaction sequence 2 (genes listed for only part of it)
1) Acetyl-CoA => Pyruvate. Reaction R01196 or R10866. No gene is listed for this step.
2) Pyruvate => Phosphoenolpyruvate. ATP + Pyruvate + Orthophosphate <=> AMP + Phosphoenolpyruvate + Diphosphate (R00206, EC 2.7.9.1). Catalysed by pyruvate, orthophosphate dikinase: ppdK (J3R84_02950).
3) Phosphoenolpyruvate => Oxaloacetate. Reaction R00345. No gene is listed for this step.
* Alternative to steps 2-3: Pyruvate => Oxaloacetate. ATP + Pyruvate + HCO3- <=> ADP + Orthophosphate + Oxaloacetate (R00344, EC 6.4.1.1). Catalysed by pyruvate carboxylase: pyc (J3R84_17360).
4) Oxaloacetate => (S)-Malate. (S)-Malate + NAD+ <=> Oxaloacetate + NADH + H+ (R00342, EC 1.1.1.37). Catalysed by malate dehydrogenase: mdh (J3R84_16565).
5) (S)-Malate <=> Fumarate. (S)-Malate <=> Fumarate + H2O (R01082, EC 4.2.1.2). Catalysed by fumarate hydratase, class II: fumC (J3R84_08215).
6) Fumarate <=> Succinate. Quinone + Succinate <=> Hydroquinone + Fumarate (R02164, EC 1.3.5.1). Catalysed by succinate dehydrogenase flavoprotein subunit: sdhA (J3R84_16585); succinate dehydrogenase iron-sulfur subunit: J3R84_16580; succinate dehydrogenase cytochrome b subunit: sdhC (J3R84_16595); succinate dehydrogenase membrane anchor subunit: sdhD (J3R84_16590).
7) Succinate => Succinyl-CoA. ATP + Succinate + CoA <=> ADP + Orthophosphate + Succinyl-CoA (R00405, EC 6.2.1.5). Catalysed by succinyl-CoA synthetase alpha subunit: sucD (J3R84_16555); succinyl-CoA synthetase beta subunit: sucC (J3R84_16560).
8) Succinyl-CoA => 2-Oxoglutarate. Reaction R01197. No gene is listed for this step.
9) 2-Oxoglutarate => Isocitrate. Isocitrate + NADP+ <=> 2-Oxoglutarate + CO2 + NADPH + H+ (R00267, EC 1.1.1.42). Catalysed by isocitrate dehydrogenase: J3R84_07850.
10) Isocitrate => cis-Aconitate. Isocitrate <=> cis-Aconitate + H2O (R01900, EC 4.2.1.3). Catalysed by aconitate hydratase A / 2-methylisocitrate dehydratase: acnA (J3R84_17105).
11) cis-Aconitate => Citrate. Citrate <=> cis-Aconitate + H2O (R01325, EC 4.2.1.3). Catalysed by aconitate hydratase A / 2-methylisocitrate dehydratase: acnA.
12) Citrate => (3S)-Citryl-CoA. Reaction R01322. No gene is listed for this step.
13) (3S)-Citryl-CoA => Oxaloacetate + Acetyl-CoA. Reaction R00354. No gene is listed for this step.

Further reactions
* Acetyl-CoA => Malonyl-CoA. ATP + Acetyl-CoA + HCO3- <=> ADP + Orthophosphate + Malonyl-CoA (R00742, EC 6.4.1.2). Catalysed by acetyl-CoA carboxylase, biotin carboxylase subunit: accC (J3R84_05270), J3R84_20160; acetyl-CoA carboxylase carboxyl transferase subunit alpha: J3R84_14335; acetyl-CoA carboxylase carboxyl transferase subunit beta: accD (J3R84_17845); acetyl-CoA carboxylase biotin carboxyl carrier protein: accB (J3R84_05275), J3R84_20165.
* (S)-Methylmalonyl-CoA => (R)-Methylmalonyl-CoA. (R)-Methylmalonyl-CoA <=> (S)-Methylmalonyl-CoA (R02765, EC 5.1.99.1). Catalysed by methylmalonyl-CoA/ethylmalonyl-CoA epimerase: mce (J3R84_05060).
* (R)-Methylmalonyl-CoA <=> Succinyl-CoA (R00833, EC 5.4.99.2). Catalysed by methylmalonyl-CoA mutase: scpA (J3R84_23160).
* Acetoacetyl-CoA => Acetyl-CoA. 2 Acetyl-CoA <=> CoA + Acetoacetyl-CoA (R00238, EC 2.3.1.9). Catalysed by acetyl-CoA C-acetyltransferase: J3R84_00825, J3R84_02665, J3R84_15810, J3R84_17280.
* Formate + Tetrahydrofolate => 10-Formyltetrahydrofolate. Tetrahydrofolate + Formate + ATP <=> ADP + Orthophosphate + 10-Formyltetrahydrofolate (R00943, EC 6.3.4.3). Catalysed by formate--tetrahydrofolate ligase: J3R84_12435.
* 10-Formyltetrahydrofolate => 5,10-Methenyltetrahydrofolate. 5,10-Methenyltetrahydrofolate + H2O <=> 10-Formyltetrahydrofolate + H+ (R01655, EC 3.5.4.9). Catalysed by methylenetetrahydrofolate dehydrogenase (NADP+) / methenyltetrahydrofolate cyclohydrolase: folD (J3R84_01655).
* 5,10-Methenyltetrahydrofolate => 5,10-Methylenetetrahydrofolate. 5,10-Methylenetetrahydrofolate + NADP+ <=> 5,10-Methenyltetrahydrofolate + NADPH (R01220, EC 1.5.1.5). Catalysed by methylenetetrahydrofolate dehydrogenase (NADP+) / methenyltetrahydrofolate cyclohydrolase: folD.
* 5,10-Methylenetetrahydrofolate => 5-Methyltetrahydrofolate. 5-Methyltetrahydrofolate + NAD+ <=> 5,10-Methylenetetrahydrofolate + NADH + H+ (R07168, EC 1.5.1.54). Catalysed by methylenetetrahydrofolate reductase (NADH): J3R84_09035, metF (J3R84_11235), J3R84_27655.
* Acetate => Acetyl-CoA. ATP + Acetate + CoA <=> AMP + Diphosphate + Acetyl-CoA (R00235, EC 6.2.1.1). Catalysed by acetyl-CoA synthetase: J3R84_14090, acs (J3R84_17610).

Name of this pathway: Carbon fixation pathways in prokaryotes - Ensifer canadensis
KEGG pathway ecaa00720
Class: Metabolism > Energy metabolism

Carbon fixation is an important pathway for autotrophs living in various environments. Plants and cyanobacteria fix CO2 as organic compounds using solar energy mainly by the reductive pentose phosphate cycle (also called Calvin cycle, Calvin-Benson cycle, or Calvin-Benson-Bassham cycle). There are, at least, five additional carbon fixation pathways known to exist in autotrophic bacteria and archaea, which differ in reducing compounds, energy source, and oxygen sensitivity of enzymes. (i) The reductive citric acid cycle (Arnon-Buchanan cycle) is found in microaerophiles and anaerobes, such as green sulfur bacteria. In one complete turn of this cycle, four molecules of CO2 are fixed by the enzymes that are sensitive to oxygen, resulting in the production of one molecule of oxaloacetate, which is itself an intermediate of the cycle. (ii) The reductive acetyl-CoA pathway (Wood-Ljungdahl pathway) is found in strictly anaerobic bacteria and archaea (Proteobacteria, Planctomycetes, Spirochaetes, and Euryarchaeota), some of which are methane-forming. A bifunctional enzyme, carbon monoxide dehydrogenase/acetyl-CoA synthase, catalyzes the reactions from CO2 to CO and from CO2 to a methyl group, and then to generate acetyl-CoA. (iii) The 3-hydroxypropionate bicycle is found in some green non-sulphur bacteria of the family Chloroflexaceae. In one complete turn of this bicycle, three molecules of bicarbonate are converted into one molecule of pyruvate. In addition, this bicycle provides the secondary benefit of useful intermediates for biosynthesis: acetyl-CoA, glyoxylate, and succinyl-CoA. (iv) The hydroxypropionate-hydroxybutyrate cycle is found in aerobic Crenarchaeota, Acidianus, Metallosphaera, and Sulfolobales. Some of the intermediates and the carboxylation reactions are the same as in the 3-hydroxypropionate bicycle. One complete turn of this cycle generates two molecules of acetyl-CoA, one of which is reutilized in the the cycle and the other is removed for cell material biosynthesis. (v) The dicarboxylate-hydroxybutyrate cycle was named after its intermediates: succinate (a kind of dicarboxylate) and hydroxybutyrate. This cycle has been found only in Ignicoccus hospitals, a strictly anaerobic hyperthermophilic archaea. Recent genome study suggests that this cycle may exist in Desulfurococcales (to which Ignicoccus belongs) and Thermoproteales (a taxon close to the origin of archaea). The first half of the cycle, from acetyl-CoA to succinate-CoA, corresponds to the reductive citric acid cycle and the latter half of the cycle, from succinate-CoA to two molecules of acetyl-CoA, corresponds to the hydroxypropionate-hydroxybutyrate cycle.

Modules complete in this genome
* Phosphate acetyltransferase-acetate kinase pathway, acetyl-CoA => acetate (M00579)
